A KEGG organism pathway
Organism: Amycolatopsis roodepoortensis (Prokaryotes > Bacteria > Actinomycetota > Amycolatopsis)
Projected from a reference pathway through KEGG orthologs, so not all of it need apply to this organism.

[Genes]
  nth (NQK81_23140): endonuclease III [K10773; EC 3.2.2.-, 4.2.99.18]
  NQK81_36065: uracil-DNA glycosylase [K03648; EC 3.2.2.27]
  NQK81_22545: A/G-specific adenine glycosylase [K03575; EC 3.2.2.31]
  NQK81_41610: DNA-3-methyladenine glycosylase [K03652; EC 3.2.2.21]
  NQK81_26300: Fpg/Nei family DNA glycosylase [K10563; EC 3.2.2.23, 4.2.99.18]
  mutM (NQK81_36285): bifunctional DNA-formamidopyrimidine glycosylase/DNA-(apurinic or apyrimidinic site) lyase [K10563; EC 3.2.2.23, 4.2.99.18]
  NQK81_10975: DNA glycosylase [K05522; EC 3.2.2.-, 4.2.99.18]
  NQK81_13030: Fpg/Nei family DNA glycosylase [K05522; EC 3.2.2.-, 4.2.99.18]
  NQK81_33930: DNA-3-methyladenine glycosylase 2 family protein [K01247; EC 3.2.2.21]
  NQK81_03580: helix-turn-helix domain-containing protein [K13529; EC 3.2.2.21]
  NQK81_31670: helix-turn-helix domain-containing protein [K13529; EC 3.2.2.21]
  NQK81_17665: DNA-3-methyladenine glycosylase I [K01246; EC 3.2.2.20]
  mug (NQK81_24710): G/U mismatch-specific DNA glycosylase [K03649; EC 3.2.2.28]
  NQK81_06885: UdgX family uracil-DNA binding protein [K21929; EC 3.2.2.27]
  NQK81_31220: uracil-DNA glycosylase [K21929; EC 3.2.2.27]
  NQK81_08290: exodeoxyribonuclease III [K01142; EC 3.1.11.2]
  NQK81_18680: exodeoxyribonuclease III [K01142; EC 3.1.11.2]
  NQK81_25235: deoxyribonuclease IV [K01151; EC 3.1.21.2]
  polA (NQK81_40995): DNA polymerase I [K02335; EC 2.7.7.7]
  ligA (NQK81_00550): NAD-dependent DNA ligase LigA [K01972; EC 6.5.1.2]
  ligA (NQK81_34520): NAD-dependent DNA ligase LigA [K01972; EC 6.5.1.2]

This pathway is Base excision repair - Amycolatopsis roodepoortensis.
KEGG pathway aroo03410
Class: Genetic Information Processing > Replication and repair
